MapMan bin: Protein biosynthesis > translation initiation > Pre-Initiation Complex (PIC) module > eIF3 mRNA-to-PIC binding complex > component eIF3i
Species: Fragaria vesca
Database: MapMan bin assignment (PLAZA 5.0)
Identifier: 17.4.1.3.9
Parent bin: Protein biosynthesis > translation initiation > Pre-Initiation Complex (PIC) module > eIF3 mRNA-to-PIC binding complex

Genes assigned to this bin (1):
- FvH4_4g35950
